Glycerophospholipid metabolism in Halarchaeum grantii

Class: Membrane lipid metabolism. Proteins placed by automatic annotation (unreviewed entries).

Member: geranylgeranylglycerol-phosphate geranylgeranyltransferase (EC 2.5.1.42). Genes: GCM10009037_12420 (A0A830F8R4)
  sn-3-O-(geranylgeranyl)glycerol 1-phosphate + (2E,6E,10E)-geranylgeranyl diphosphate = 2,3-bis-O-(geranylgeranyl)-sn-glycerol 1-phosphate + diphosphate [RHEA:18109]
Member: sn-glycerol-1-phosphate dehydrogenase (EC 1.1.1.261). Genes: egsA (GCM10009037_13540, A0A830EUK7)
  sn-glycerol 1-phosphate + NAD(+) = dihydroxyacetone phosphate + NADH + H(+) [RHEA:21412]
  sn-glycerol 1-phosphate + NADP(+) = dihydroxyacetone phosphate + NADPH + H(+) [RHEA:21416]
Member: CDP-2,3-bis-(O-geranylgeranyl)-sn-glycerol synthase (EC 2.7.7.67). Genes: carS (GCM10009037_09640, A0A830ETG8)
  2,3-bis-O-(geranylgeranyl)-sn-glycerol 1-phosphate + CTP + H(+) = CDP-2,3-bis-O-(geranylgeranyl)-sn-glycerol + diphosphate [RHEA:25690]
